Regulon: maker-scaffold387-snap-gene-0.44 targets (part 2 of 2)
Species: Eragrostis tef
Database: PlantRegMap
Method: promoter scan with the factor's binding motif, no further support

Genes with the motif in their promoter, continued:
augustus_masked-scaffold10182-abinit-gene-0.4, maker-scaffold13386-snap-gene-0.13, maker-scaffold4851-augustus-gene-0.38, snap_masked-scaffold21205-abinit-gene-0.1, maker-scaffold84-snap-gene-0.54, maker-scaffold8490-augustus-gene-0.13, maker-scaffold16095-augustus-gene-0.2, maker-scaffold1471-snap-gene-0.25, augustus_masked-scaffold243-abinit-gene-1.4, maker-scaffold8406-snap-gene-0.30, maker-scaffold2981-snap-gene-1.37, maker-scaffold1261-snap-gene-1.15, maker-scaffold2722-snap-gene-0.28, maker-scaffold2964-augustus-gene-0.24, augustus_masked-scaffold475-abinit-gene-0.0, maker-scaffold1046-augustus-gene-0.24, maker-scaffold4627-augustus-gene-2.28, maker-scaffold1229-augustus-gene-0.30, augustus_masked-C8358917-abinit-gene-0.0, snap_masked-scaffold2214-abinit-gene-0.21, maker-scaffold257-augustus-gene-1.21, maker-scaffold2320-augustus-gene-0.40, maker-scaffold11737-augustus-gene-0.8, maker-scaffold8269-augustus-gene-0.49, maker-scaffold269-augustus-gene-2.63,
maker-scaffold538-snap-gene-0.18, maker-scaffold269-snap-gene-0.48, maker-scaffold5297-snap-gene-0.55, augustus_masked-scaffold1039-abinit-gene-3.5, maker-scaffold562-augustus-gene-0.35, snap_masked-scaffold5321-abinit-gene-0.21, maker-scaffold7282-augustus-gene-0.50, maker-scaffold2857-augustus-gene-0.25, maker-scaffold352-snap-gene-0.35, augustus_masked-scaffold1071-abinit-gene-0.0, maker-scaffold1976-augustus-gene-2.38, maker-scaffold2847-augustus-gene-1.36, maker-scaffold1278-snap-gene-2.29, maker-scaffold1536-snap-gene-2.46, maker-scaffold2981-snap-gene-0.41, augustus_masked-scaffold3853-abinit-gene-1.8, maker-scaffold2466-augustus-gene-1.39, maker-scaffold2276-snap-gene-1.14, maker-scaffold610-snap-gene-3.55, maker-scaffold988-snap-gene-0.45, maker-scaffold159-snap-gene-2.32, maker-scaffold3880-augustus-gene-0.27, snap_masked-scaffold4005-abinit-gene-0.16, augustus_masked-scaffold84-abinit-gene-0.1, maker-scaffold3640-augustus-gene-0.5,
maker-scaffold4278-snap-gene-0.37, maker-scaffold5457-snap-gene-0.42, maker-scaffold2754-augustus-gene-0.30, augustus_masked-scaffold1362-abinit-gene-1.2, maker-scaffold1219-augustus-gene-1.54, maker-scaffold3400-augustus-gene-3.30, augustus_masked-scaffold5668-abinit-gene-0.3, augustus_masked-scaffold47-abinit-gene-1.4, maker-scaffold3660-augustus-gene-0.17, snap_masked-scaffold991-abinit-gene-0.19, maker-scaffold12539-snap-gene-0.14, maker-scaffold939-snap-gene-0.42, maker-scaffold69-augustus-gene-1.19, snap_masked-scaffold5747-abinit-gene-0.14, maker-scaffold9758-augustus-gene-0.4, snap_masked-scaffold7921-abinit-gene-1.32, augustus_masked-scaffold4509-abinit-gene-0.5, maker-scaffold170-augustus-gene-0.32, maker-scaffold3165-snap-gene-0.29, maker-scaffold1001-snap-gene-0.39, maker-scaffold16233-snap-gene-0.11, maker-scaffold3701-augustus-gene-0.35, maker-scaffold2533-snap-gene-1.48, snap_masked-scaffold21796-abinit-gene-0.0, augustus_masked-scaffold47-abinit-gene-1.3,
maker-scaffold3778-snap-gene-1.49, augustus_masked-scaffold8574-abinit-gene-0.1, maker-scaffold7689-augustus-gene-0.53, maker-scaffold2125-augustus-gene-0.8, snap_masked-scaffold4320-abinit-gene-0.12, maker-scaffold2632-augustus-gene-0.12, maker-scaffold4992-augustus-gene-0.31, snap_masked-scaffold7651-abinit-gene-0.1, maker-scaffold9831-snap-gene-0.25, maker-scaffold1798-snap-gene-0.55, maker-scaffold6383-augustus-gene-1.35, maker-scaffold5164-snap-gene-0.66, maker-scaffold8604-augustus-gene-0.12, maker-scaffold3624-snap-gene-0.49, snap_masked-scaffold4472-abinit-gene-0.21, maker-scaffold8186-snap-gene-0.52, maker-scaffold598-augustus-gene-0.35, maker-scaffold1732-snap-gene-0.45, maker-scaffold6562-snap-gene-0.19, snap_masked-scaffold1748-abinit-gene-0.3, snap_masked-scaffold854-abinit-gene-0.24, maker-scaffold4342-augustus-gene-0.32, maker-scaffold1798-snap-gene-0.59, maker-scaffold605-augustus-gene-1.22, maker-scaffold8782-augustus-gene-0.4,
maker-scaffold7875-augustus-gene-0.24, maker-scaffold10108-snap-gene-0.15, maker-scaffold5513-snap-gene-0.26, maker-scaffold3911-snap-gene-0.29, snap_masked-scaffold2400-abinit-gene-1.16, maker-scaffold4520-snap-gene-1.33, maker-scaffold1019-snap-gene-0.42, maker-scaffold816-augustus-gene-0.32, maker-scaffold2528-snap-gene-1.41, augustus_masked-scaffold747-abinit-gene-0.5, maker-scaffold5029-snap-gene-0.30, maker-scaffold5524-snap-gene-0.33, maker-scaffold3004-snap-gene-0.50, maker-scaffold3042-augustus-gene-0.41, maker-scaffold3368-snap-gene-1.44, maker-scaffold3712-snap-gene-2.41, maker-scaffold2575-augustus-gene-1.23, snap_masked-scaffold3266-abinit-gene-2.3, snap_masked-scaffold10065-abinit-gene-0.7, augustus_masked-scaffold1208-abinit-gene-1.3, maker-scaffold7243-snap-gene-0.19, snap_masked-scaffold1585-abinit-gene-1.39, maker-scaffold5792-augustus-gene-0.29, maker-scaffold1314-snap-gene-4.62, maker-scaffold2910-snap-gene-3.37,
maker-scaffold10083-snap-gene-0.18, maker-scaffold2795-snap-gene-0.18, maker-scaffold3373-snap-gene-0.50, augustus_masked-scaffold7842-abinit-gene-2.4, maker-scaffold1233-snap-gene-0.23, maker-scaffold1023-augustus-gene-1.20, maker-scaffold1391-snap-gene-0.35, maker-scaffold5814-augustus-gene-0.20, maker-scaffold34-snap-gene-0.21, snap_masked-scaffold3715-abinit-gene-0.36, maker-scaffold9543-augustus-gene-0.29, maker-scaffold1600-snap-gene-0.16, maker-scaffold269-augustus-gene-1.26, augustus_masked-scaffold4253-abinit-gene-0.9, maker-scaffold10538-snap-gene-0.28, maker-scaffold7431-augustus-gene-0.32, maker-scaffold7707-snap-gene-1.44, snap_masked-scaffold326-abinit-gene-2.11, maker-scaffold5913-snap-gene-0.36, maker-scaffold5411-snap-gene-0.26, maker-scaffold1732-snap-gene-1.28, maker-scaffold2215-augustus-gene-1.13, maker-scaffold1407-augustus-gene-2.36, maker-scaffold3039-snap-gene-0.32, augustus_masked-scaffold2873-abinit-gene-0.8,
maker-scaffold2828-snap-gene-1.18, maker-scaffold3097-snap-gene-0.28, maker-scaffold5971-augustus-gene-0.16, maker-scaffold2732-augustus-gene-1.13, maker-scaffold332-augustus-gene-0.17, maker-scaffold10416-augustus-gene-0.28, maker-scaffold3054-snap-gene-0.42, maker-scaffold10444-snap-gene-0.23, snap_masked-scaffold738-abinit-gene-2.17, maker-scaffold781-augustus-gene-4.36, augustus_masked-scaffold2199-abinit-gene-1.10, maker-scaffold3705-augustus-gene-2.39, maker-scaffold10437-augustus-gene-0.20, maker-scaffold8200-snap-gene-0.9, maker-scaffold653-augustus-gene-1.13, snap_masked-scaffold10161-abinit-gene-0.24, snap_masked-scaffold8225-abinit-gene-0.32, snap_masked-scaffold3652-abinit-gene-0.27, maker-scaffold4053-augustus-gene-1.26, snap_masked-scaffold2995-abinit-gene-0.12, augustus_masked-scaffold10741-abinit-gene-0.0, maker-scaffold1349-augustus-gene-1.21, snap_masked-scaffold7314-abinit-gene-0.16, maker-scaffold426-augustus-gene-1.37, maker-scaffold1305-snap-gene-0.44,
maker-scaffold13239-augustus-gene-0.22, maker-scaffold8372-augustus-gene-0.36, maker-scaffold4676-augustus-gene-0.32, maker-scaffold1363-snap-gene-0.47, maker-scaffold6860-snap-gene-0.33, maker-scaffold1107-snap-gene-0.9, maker-scaffold11041-snap-gene-0.2, maker-scaffold2033-augustus-gene-0.32, maker-scaffold7268-snap-gene-0.52, snap_masked-scaffold1098-abinit-gene-1.18, maker-scaffold19468-augustus-gene-0.4, maker-scaffold3566-snap-gene-0.25, maker-scaffold87-augustus-gene-0.33, maker-scaffold3463-augustus-gene-0.31, augustus_masked-scaffold1894-abinit-gene-0.7, snap_masked-scaffold1691-abinit-gene-0.19, maker-scaffold3770-augustus-gene-0.34, maker-scaffold2389-augustus-gene-0.30, maker-scaffold376-augustus-gene-1.29, maker-scaffold1135-augustus-gene-0.45, maker-scaffold15942-snap-gene-0.24, augustus_masked-scaffold362-abinit-gene-0.8, augustus_masked-scaffold3286-abinit-gene-0.3, snap_masked-scaffold7871-abinit-gene-0.10, snap_masked-scaffold4671-abinit-gene-1.36,
snap_masked-scaffold3591-abinit-gene-0.29, maker-scaffold7170-augustus-gene-0.28, maker-scaffold3548-snap-gene-0.53, maker-scaffold58-snap-gene-0.50, maker-C8321799-snap-gene-0.1, maker-scaffold263-snap-gene-0.56, maker-scaffold1314-snap-gene-2.47, maker-scaffold2073-augustus-gene-0.34, maker-scaffold3293-snap-gene-0.55, maker-scaffold3400-augustus-gene-2.34, maker-scaffold9918-augustus-gene-0.28, maker-scaffold6039-augustus-gene-0.34, snap_masked-scaffold5658-abinit-gene-0.19, augustus_masked-scaffold4039-abinit-gene-0.1, maker-scaffold4404-augustus-gene-0.24, maker-scaffold2074-augustus-gene-3.35, maker-scaffold7085-augustus-gene-0.46, maker-scaffold16675-augustus-gene-0.17, maker-scaffold8404-augustus-gene-0.40, maker-scaffold10598-augustus-gene-0.31, maker-scaffold2345-snap-gene-3.22, maker-scaffold9910-augustus-gene-0.16, maker-scaffold7615-snap-gene-0.18, maker-scaffold5830-snap-gene-1.24, snap_masked-scaffold1585-abinit-gene-0.18,
maker-scaffold231-snap-gene-1.42, snap_masked-scaffold8314-abinit-gene-0.16, maker-scaffold3449-augustus-gene-1.37, maker-scaffold2632-augustus-gene-0.11, maker-scaffold4349-augustus-gene-0.30, maker-scaffold4860-snap-gene-0.35, maker-scaffold7700-snap-gene-0.37, maker-scaffold9966-augustus-gene-0.31, maker-scaffold8249-snap-gene-0.27, augustus_masked-scaffold3682-abinit-gene-2.9, snap_masked-scaffold1783-abinit-gene-1.13, maker-scaffold1272-snap-gene-1.50, maker-scaffold3286-snap-gene-0.37, maker-scaffold9623-augustus-gene-0.30, maker-scaffold3917-snap-gene-0.20, snap_masked-scaffold461-abinit-gene-2.12, maker-scaffold3480-snap-gene-0.33, maker-scaffold3062-augustus-gene-0.23, maker-scaffold3377-augustus-gene-0.26, snap_masked-scaffold4524-abinit-gene-1.25, maker-scaffold7884-augustus-gene-0.32, snap_masked-scaffold7369-abinit-gene-0.18, maker-scaffold13768-augustus-gene-0.4, maker-scaffold2476-snap-gene-0.45, maker-scaffold6833-augustus-gene-0.10,
maker-scaffold1345-augustus-gene-0.40, maker-scaffold3074-augustus-gene-0.40, maker-scaffold2905-augustus-gene-0.30, maker-scaffold5621-augustus-gene-0.16, augustus_masked-scaffold1529-abinit-gene-0.4, maker-scaffold167-snap-gene-0.21, maker-scaffold5479-augustus-gene-0.7, maker-scaffold679-augustus-gene-0.14, maker-scaffold828-augustus-gene-0.44, maker-scaffold214-augustus-gene-1.36, maker-scaffold5744-snap-gene-0.33, snap_masked-scaffold12917-abinit-gene-0.9, maker-scaffold7070-snap-gene-0.18, maker-scaffold6439-snap-gene-0.33, maker-scaffold3548-augustus-gene-2.48, maker-scaffold1235-augustus-gene-1.12, maker-scaffold9320-augustus-gene-0.29, snap_masked-scaffold7626-abinit-gene-0.20, maker-scaffold578-augustus-gene-1.27, maker-scaffold304-augustus-gene-1.32, maker-scaffold525-augustus-gene-3.41, maker-scaffold2133-augustus-gene-1.27, maker-scaffold8227-augustus-gene-0.35, maker-scaffold3058-augustus-gene-0.20, maker-scaffold1425-snap-gene-0.35,
maker-scaffold2025-augustus-gene-3.30, maker-scaffold1467-snap-gene-0.17, maker-scaffold4709-snap-gene-0.34, maker-scaffold2630-augustus-gene-0.9, maker-scaffold906-augustus-gene-0.35, augustus_masked-scaffold5749-abinit-gene-0.5, augustus_masked-scaffold2449-abinit-gene-0.0, augustus_masked-scaffold2400-abinit-gene-1.3, maker-scaffold9193-augustus-gene-0.23, maker-scaffold4406-augustus-gene-1.32, maker-scaffold809-augustus-gene-0.34, maker-scaffold12706-snap-gene-0.54, maker-scaffold1327-augustus-gene-1.39, maker-scaffold7483-augustus-gene-0.18, maker-scaffold2460-augustus-gene-0.28, maker-scaffold781-augustus-gene-1.37, maker-scaffold244-augustus-gene-0.53, maker-scaffold1734-augustus-gene-0.31, augustus_masked-scaffold8012-abinit-gene-0.0, maker-scaffold2914-snap-gene-2.32, maker-scaffold2506-augustus-gene-0.29, augustus_masked-scaffold15174-abinit-gene-0.2, augustus_masked-scaffold6425-abinit-gene-3.1, maker-scaffold5552-snap-gene-0.33, maker-scaffold10250-augustus-gene-0.39,
maker-scaffold1751-snap-gene-0.29, snap_masked-scaffold10061-abinit-gene-0.2, maker-scaffold1595-augustus-gene-3.9, maker-scaffold1285-snap-gene-0.33, maker-scaffold1123-augustus-gene-0.7, snap_masked-scaffold5492-abinit-gene-0.15, maker-scaffold6753-snap-gene-0.48, augustus_masked-scaffold3813-abinit-gene-1.2, maker-scaffold1540-augustus-gene-0.27, maker-scaffold221-augustus-gene-0.30, maker-scaffold7587-snap-gene-1.31, maker-scaffold3236-snap-gene-0.17, maker-scaffold5458-augustus-gene-2.32, maker-scaffold2830-augustus-gene-0.5, maker-scaffold12869-augustus-gene-0.14, snap_masked-scaffold2914-abinit-gene-1.36, maker-scaffold6031-snap-gene-0.64, maker-scaffold10747-augustus-gene-0.22, maker-scaffold1750-snap-gene-0.45, maker-scaffold547-snap-gene-1.47, maker-scaffold2914-augustus-gene-2.30, maker-scaffold816-augustus-gene-1.43, snap_masked-scaffold8349-abinit-gene-0.10, maker-scaffold231-augustus-gene-2.40, maker-scaffold324-augustus-gene-2.27,
maker-scaffold1098-snap-gene-2.52, maker-scaffold1083-snap-gene-2.31, snap_masked-scaffold7245-abinit-gene-0.18, snap_masked-scaffold3046-abinit-gene-0.1, maker-scaffold2724-augustus-gene-0.44, maker-scaffold231-snap-gene-1.44, maker-scaffold5456-snap-gene-1.7, maker-scaffold8891-augustus-gene-1.28, snap_masked-scaffold3479-abinit-gene-0.12, maker-scaffold13941-snap-gene-0.27, augustus_masked-scaffold2021-abinit-gene-1.10, maker-scaffold902-snap-gene-1.32, maker-scaffold5178-augustus-gene-0.7, augustus_masked-scaffold9107-abinit-gene-0.1, maker-scaffold4401-augustus-gene-0.11, maker-scaffold404-augustus-gene-5.40, snap_masked-scaffold25-abinit-gene-1.19, maker-scaffold1851-augustus-gene-0.34, maker-scaffold5535-snap-gene-1.37, maker-scaffold387-snap-gene-0.39, maker-scaffold4676-augustus-gene-0.31, maker-scaffold3267-snap-gene-0.30, maker-scaffold1208-augustus-gene-0.35, augustus_masked-scaffold2950-abinit-gene-0.10, maker-scaffold3541-augustus-gene-1.51,
maker-scaffold2259-augustus-gene-0.6, maker-scaffold334-augustus-gene-0.26, augustus_masked-scaffold1727-abinit-gene-0.8, maker-scaffold2021-augustus-gene-0.23, snap_masked-scaffold6518-abinit-gene-0.20, maker-scaffold494-snap-gene-0.24, augustus_masked-scaffold2432-abinit-gene-0.4, maker-scaffold5814-augustus-gene-0.24, maker-scaffold1997-snap-gene-0.27, maker-scaffold696-augustus-gene-0.34, maker-scaffold856-snap-gene-0.11, snap_masked-scaffold3223-abinit-gene-2.27, snap_masked-scaffold570-abinit-gene-0.20, snap_masked-scaffold5411-abinit-gene-0.13, maker-scaffold147-augustus-gene-0.32, maker-scaffold4314-snap-gene-3.34, maker-scaffold159-augustus-gene-2.23, maker-scaffold1850-augustus-gene-0.41, maker-scaffold3096-snap-gene-1.72, augustus_masked-scaffold13567-abinit-gene-0.0, maker-scaffold750-augustus-gene-1.44, snap_masked-scaffold738-abinit-gene-2.19, maker-scaffold5985-snap-gene-0.37, maker-scaffold3312-snap-gene-1.39, snap_masked-scaffold3344-abinit-gene-0.13,
maker-scaffold12082-snap-gene-0.34, maker-scaffold5975-augustus-gene-0.41, maker-scaffold1422-snap-gene-1.37, snap_masked-scaffold883-abinit-gene-2.15, maker-scaffold101-snap-gene-0.29, maker-scaffold1102-snap-gene-0.49, maker-scaffold2563-augustus-gene-0.41, maker-scaffold1976-augustus-gene-3.24, maker-scaffold1153-augustus-gene-1.30, maker-scaffold8466-augustus-gene-0.38, snap_masked-scaffold4160-abinit-gene-0.22, maker-scaffold8358-augustus-gene-0.18, maker-scaffold6293-snap-gene-0.11, augustus_masked-scaffold6081-abinit-gene-1.4, maker-scaffold105-augustus-gene-1.45, maker-scaffold638-augustus-gene-1.32, maker-scaffold3730-augustus-gene-1.10, snap_masked-scaffold1236-abinit-gene-0.31, snap_masked-scaffold2532-abinit-gene-0.17, maker-scaffold2714-snap-gene-1.41, maker-scaffold117-snap-gene-0.4, maker-scaffold3771-augustus-gene-0.35, maker-scaffold10471-snap-gene-0.30, maker-scaffold5446-snap-gene-0.38, snap_masked-scaffold389-abinit-gene-2.25,
augustus_masked-scaffold2320-abinit-gene-0.7, maker-scaffold5497-augustus-gene-0.16, maker-scaffold5202-augustus-gene-0.39, maker-scaffold12689-augustus-gene-0.3, maker-scaffold688-augustus-gene-0.22, maker-scaffold500-snap-gene-0.48, augustus_masked-scaffold6345-abinit-gene-1.4, maker-scaffold4652-augustus-gene-0.14, maker-scaffold7419-augustus-gene-0.22, maker-scaffold2894-augustus-gene-1.27, maker-scaffold1419-snap-gene-0.37, maker-scaffold10056-augustus-gene-0.13, augustus_masked-scaffold10984-abinit-gene-0.0, maker-scaffold3167-snap-gene-1.64, maker-scaffold3597-augustus-gene-2.15, maker-scaffold1089-snap-gene-0.23, maker-scaffold12608-snap-gene-0.27, maker-scaffold72-augustus-gene-0.21, maker-scaffold1235-augustus-gene-1.13, maker-scaffold51-augustus-gene-3.46, maker-scaffold1044-snap-gene-1.53, snap_masked-scaffold1319-abinit-gene-0.17, maker-scaffold18595-snap-gene-0.10, maker-scaffold2868-augustus-gene-2.21, augustus_masked-scaffold9806-abinit-gene-0.0,
maker-scaffold7852-augustus-gene-0.22, maker-scaffold895-snap-gene-0.43, maker-scaffold8935-snap-gene-0.17, snap_masked-scaffold1515-abinit-gene-0.14, maker-scaffold226-snap-gene-2.19, snap_masked-scaffold1540-abinit-gene-0.10, maker-scaffold1476-augustus-gene-2.13, augustus_masked-scaffold610-abinit-gene-0.3, maker-scaffold6033-augustus-gene-0.25, maker-scaffold7411-snap-gene-0.31, maker-scaffold867-snap-gene-2.28, maker-scaffold8420-snap-gene-0.55, maker-scaffold3896-snap-gene-0.36, maker-scaffold4023-augustus-gene-0.42, snap_masked-scaffold1697-abinit-gene-1.25, maker-scaffold2325-augustus-gene-0.26, maker-scaffold15458-snap-gene-0.11, maker-scaffold15874-snap-gene-0.18, augustus_masked-scaffold727-abinit-gene-0.1, maker-scaffold105-snap-gene-0.35, maker-scaffold756-snap-gene-3.44, snap_masked-scaffold355-abinit-gene-0.20, maker-scaffold766-snap-gene-0.52, maker-scaffold446-augustus-gene-1.15, maker-scaffold1101-snap-gene-1.56,
augustus_masked-scaffold883-abinit-gene-2.4, maker-scaffold46-augustus-gene-0.31, maker-scaffold1721-snap-gene-0.8, maker-scaffold1782-augustus-gene-0.26, maker-scaffold5530-snap-gene-1.34, maker-scaffold3512-snap-gene-0.32, maker-scaffold5002-augustus-gene-0.36, maker-scaffold826-augustus-gene-0.32, maker-scaffold811-snap-gene-0.36, snap_masked-scaffold8307-abinit-gene-0.10, maker-scaffold630-augustus-gene-0.34, maker-scaffold221-snap-gene-0.36, maker-scaffold116-snap-gene-0.46, maker-scaffold2533-augustus-gene-1.35, maker-scaffold2219-snap-gene-0.36, maker-scaffold3531-snap-gene-0.32, maker-scaffold11034-snap-gene-0.43, maker-scaffold2306-augustus-gene-0.20, maker-scaffold770-augustus-gene-0.43, maker-scaffold6249-augustus-gene-0.24, snap_masked-scaffold1467-abinit-gene-0.14, maker-scaffold3647-snap-gene-1.13, maker-scaffold19448-snap-gene-0.3, maker-scaffold396-snap-gene-0.38, maker-scaffold7838-augustus-gene-0.29,
maker-scaffold3102-augustus-gene-2.11, maker-scaffold7833-snap-gene-0.34, snap_masked-scaffold616-abinit-gene-0.19, augustus_masked-scaffold46-abinit-gene-0.11, maker-scaffold10422-augustus-gene-0.26, maker-scaffold1062-augustus-gene-1.31, maker-scaffold6836-snap-gene-0.50, augustus_masked-scaffold9223-abinit-gene-0.3, maker-scaffold2426-augustus-gene-1.35, maker-scaffold5731-augustus-gene-0.38, maker-scaffold13666-augustus-gene-0.45, maker-scaffold371-augustus-gene-1.45, maker-scaffold2301-snap-gene-0.49, maker-scaffold2003-snap-gene-2.42, maker-scaffold789-augustus-gene-1.23, snap_masked-scaffold7587-abinit-gene-0.12, snap_masked-scaffold1146-abinit-gene-1.20, augustus_masked-scaffold2156-abinit-gene-1.0, maker-scaffold1216-snap-gene-0.1, maker-scaffold3809-augustus-gene-1.39, maker-scaffold2530-augustus-gene-0.39, maker-scaffold1116-snap-gene-0.50, maker-scaffold10341-snap-gene-0.13, maker-scaffold8438-augustus-gene-1.30, augustus_masked-scaffold4156-abinit-gene-0.10,
maker-scaffold19468-snap-gene-0.6, maker-scaffold604-snap-gene-1.38, maker-scaffold4431-augustus-gene-1.35, augustus_masked-scaffold3820-abinit-gene-0.0, augustus_masked-scaffold8224-abinit-gene-0.1, maker-scaffold5481-augustus-gene-0.8, augustus_masked-scaffold2506-abinit-gene-0.3, maker-scaffold4397-snap-gene-0.29, maker-scaffold4287-augustus-gene-0.6, maker-scaffold1894-augustus-gene-0.35, maker-scaffold3442-augustus-gene-0.27, maker-scaffold5668-snap-gene-0.36, maker-scaffold2400-snap-gene-0.39, snap_masked-scaffold20245-abinit-gene-0.0, snap_masked-scaffold8249-abinit-gene-0.6, snap_masked-scaffold14538-abinit-gene-0.0, maker-scaffold806-augustus-gene-0.34, snap_masked-scaffold2379-abinit-gene-0.6, maker-scaffold7587-augustus-gene-1.22, maker-scaffold5012-augustus-gene-0.11, maker-scaffold1523-snap-gene-3.52, maker-scaffold8096-augustus-gene-0.42, snap_masked-scaffold5114-abinit-gene-0.18, maker-scaffold370-augustus-gene-1.25, maker-scaffold5774-snap-gene-0.22,
snap_masked-scaffold7252-abinit-gene-0.25, maker-scaffold217-augustus-gene-2.35, snap_masked-scaffold6271-abinit-gene-0.21, maker-scaffold2626-snap-gene-0.56, maker-scaffold552-snap-gene-1.39, augustus_masked-scaffold4033-abinit-gene-1.1, maker-scaffold5602-augustus-gene-0.6, maker-scaffold2290-snap-gene-0.25, maker-scaffold2910-snap-gene-3.36, maker-scaffold9543-augustus-gene-0.33, maker-scaffold2204-augustus-gene-1.27, augustus_masked-scaffold4842-abinit-gene-0.4, maker-scaffold610-snap-gene-1.54, maker-scaffold1050-snap-gene-0.51, snap_masked-scaffold2060-abinit-gene-0.10, maker-scaffold3582-snap-gene-0.28, snap_masked-scaffold5051-abinit-gene-1.16, maker-scaffold3668-snap-gene-1.54, snap_masked-scaffold4944-abinit-gene-1.21, maker-C8423097-augustus-gene-0.1, maker-scaffold2383-augustus-gene-1.30, maker-scaffold3911-snap-gene-0.30, maker-scaffold1543-augustus-gene-0.36, maker-scaffold13570-snap-gene-0.24, maker-scaffold2244-augustus-gene-2.31,
maker-scaffold2049-snap-gene-0.25, maker-scaffold2046-augustus-gene-1.43, augustus_masked-scaffold9182-abinit-gene-0.2, maker-scaffold165-augustus-gene-2.29, maker-scaffold13932-augustus-gene-0.6, maker-scaffold7519-augustus-gene-0.40, maker-scaffold309-snap-gene-0.26, maker-scaffold4056-snap-gene-0.21, maker-scaffold4569-snap-gene-0.26, maker-scaffold9128-snap-gene-0.20, maker-scaffold1325-snap-gene-0.30, maker-scaffold975-snap-gene-0.42, maker-scaffold2300-augustus-gene-1.11, maker-scaffold3541-augustus-gene-1.49, maker-scaffold5899-augustus-gene-0.12, augustus_masked-scaffold1346-abinit-gene-2.6, maker-scaffold390-augustus-gene-2.60, augustus_masked-scaffold7888-abinit-gene-0.0, maker-scaffold3283-snap-gene-0.56, maker-scaffold4644-augustus-gene-1.38, snap_masked-scaffold2169-abinit-gene-1.14, maker-scaffold404-augustus-gene-1.25, maker-scaffold3450-augustus-gene-0.23, maker-scaffold433-snap-gene-2.66, maker-scaffold14912-snap-gene-0.8,
snap_masked-scaffold2828-abinit-gene-0.24, snap_masked-scaffold2984-abinit-gene-0.20, snap_masked-scaffold8111-abinit-gene-0.11, maker-scaffold10002-snap-gene-0.49, snap_masked-scaffold1152-abinit-gene-2.41, maker-scaffold15496-augustus-gene-0.2, maker-scaffold765-augustus-gene-0.17, maker-scaffold6739-augustus-gene-0.11, maker-scaffold15659-snap-gene-0.15, maker-scaffold4507-augustus-gene-0.8, maker-scaffold3941-augustus-gene-0.29, snap_masked-scaffold8402-abinit-gene-0.14, augustus_masked-scaffold346-abinit-gene-0.0, snap_masked-scaffold1211-abinit-gene-0.27, maker-scaffold12647-snap-gene-0.5, maker-scaffold3095-augustus-gene-1.24, augustus_masked-scaffold5289-abinit-gene-1.0, snap_masked-scaffold3548-abinit-gene-3.18, maker-scaffold5165-augustus-gene-0.16, augustus_masked-scaffold119-abinit-gene-3.9, maker-scaffold3767-snap-gene-1.32, maker-scaffold1728-augustus-gene-0.40, maker-scaffold3164-snap-gene-0.38, maker-scaffold395-snap-gene-1.23, maker-scaffold1300-snap-gene-3.46,
snap_masked-scaffold1037-abinit-gene-0.17, maker-scaffold69-snap-gene-0.33, maker-scaffold1979-augustus-gene-0.33, maker-scaffold135-snap-gene-1.49, maker-scaffold1997-augustus-gene-0.19, maker-scaffold13892-augustus-gene-0.35, snap_masked-scaffold5749-abinit-gene-1.11, maker-scaffold5237-augustus-gene-0.21, snap_masked-scaffold3670-abinit-gene-0.19, maker-scaffold2134-snap-gene-0.41, maker-scaffold9442-augustus-gene-1.9, maker-scaffold1832-augustus-gene-0.28, maker-scaffold6042-augustus-gene-1.44
